Adenosylcobalamin biosynthesis in Pedobacter kyonggii

Class: Cofactor biosynthesis. Proteins placed by automatic annotation (unreviewed entries).

Sub-pathway: adenosylcobalamin from cob(II)yrinate a,c-diamide
Step 2 of 7: corrinoid adenosyltransferase (EC 2.5.1.17). Genes: EYS08_17125 (A0A4Q9HA00)
  2 cob(II)yrinate a,c diamide + reduced [electron-transfer flavoprotein] + 2 ATP = 2 adenosylcob(III)yrinate a,c-diamide + 2 triphosphate + oxidized [electron-transfer flavoprotein] + 3 H(+) [RHEA:11528]
  2 cob(II)alamin + reduced [electron-transfer flavoprotein] + 2 ATP = 2 adenosylcob(III)alamin + 2 triphosphate + oxidized [electron-transfer flavoprotein] + 3 H(+) [RHEA:28671]
